5-methoxycarbonylmethyl-2-thiouridine-tRNA biosynthesis in Trichophyton tonsurans CBS 112818

Class: tRNA modification. Proteins placed by automatic annotation (unreviewed entries).

Member: molybdopterin synthase sulfurtransferase (EC 2.8.1.11); molybdopterin-synthase adenylyltransferase (EC 2.7.7.80). Genes: uba4 (TESG_06873, F2S789)
  [molybdopterin-synthase sulfur-carrier protein]-C-terminal Gly-Gly-AMP + S-sulfanyl-L-cysteinyl-[cysteine desulfurase] + AH2 = [molybdopterin-synthase sulfur-carrier protein]-C-terminal-Gly-aminoethanethioate + L-cysteinyl-[cysteine desulfurase] + A + AMP + 2 H(+) [RHEA:48612]
  [molybdopterin-synthase sulfur-carrier protein]-C-terminal Gly-Gly + ATP + H(+) = [molybdopterin-synthase sulfur-carrier protein]-C-terminal Gly-Gly-AMP + diphosphate [RHEA:43616]
Member: tRNA carboxymethyluridine synthase (EC 2.3.1.311). Genes: TESG_00150 (F2RMM8)
  uridine(34) in tRNA + acetyl-CoA + S-adenosyl-L-methionine + H2O = 5-(carboxymethyl)uridine(34) in tRNA + 5'-deoxyadenosine + L-methionine + CoA + 2 H(+) [RHEA:61020]
Other members. Genes: TESG_00903 (F2RPX2), TESG_01408 (F2RRG8), TESG_03024 (F2RW49), TESG_03926 (F2RYT5), URM1 (TESG_03927, F2RYT6), NCS2 (TESG_04031, F2RZ46), TESG_05492 (F2S3F4)
